One subsystem of Lactobacillus plantarum subsp. argentoratensis DSM 16365 (Tjmoutinho/Lactobacillus), a genome-scale metabolic model of Lactiplantibacillus argentoratensis DSM 16365: 8 reactions and 12 genes.
The model file names no subsystems; reactions are grouped by the subsystem or pathway that their identifiers have in BiGG, VMH, KEGG or MetaCyc, so a group may be only a fragment of its pathway.

reaction | equation | compartment | EC | gene rule | PMID
ATP:alpha-D-glucose-1-phosphate adenylyltransferase | ATP + Glucose-1-phosphate <-> PPi + ADPglucose | cytosol | 2.7.7.27 | 1423831_._3_._peg_._2388 and 1423831_._3_._peg_._2389 | -
alpha,alpha-Trehalose:orthophosphate beta-D-glucosyltransferase | Phosphate + TRHL <-> D-Glucose + beta-D-Glucose 1-phosphate | cytosol | 2.4.1.64 | 1423831_._3_._peg_._1959 or 1423831_._3_._peg_._2869 | -
Maltose:phosphate 1-beta-D-glucosyltransferase | Phosphate + Maltose <-> D-Glucose + beta-D-Glucose 1-phosphate | cytosol | 2.4.1.8 | 1423831_._3_._peg_._1959 or 1423831_._3_._peg_._2869 | -
alpha,alpha-Trehalose-6-phosphate phosphoglucohydrolase | H2O + Trehalose 6-phosphate <-> D-Glucose + D-glucose-6-phosphate | cytosol | 3.2.1.122, 3.2.1.93 | 1423831_._3_._peg_._57 | -
Maltodextrin glucosidase (maltotriose) | H2O + Amylotriose <-> D-Glucose + Maltose | cytosol | 2.4.1.8, 3.2.1.20 | 1423831_._3_._peg_._1391 or 1423831_._3_._peg_._1395 or 1423831_._3_._peg_._1966 | -
maltose glucohydrolase | H2O + Maltose -> 2 D-Glucose | cytosol | 3.2.1.20 | (1423831_._3_._peg_._1391 or 1423831_._3_._peg_._1395 or 1423831_._3_._peg_._1966) or 1423831_._3_._peg_._2599 | -
beta-D-Glucose 1-phosphate 1,6-phosphomutase | beta-D-Glucose 1-phosphate <-> beta-D-Glucose 6-phosphate | cytosol | 5.4.2.6 | (1423831_._3_._peg_._2383 or 1423831_._3_._peg_._3127) or (1423831_._3_._peg_._2383 or 1423831_._3_._peg_._3127) | -
3-phospho-D-glyceroyl-phosphate:alpha-D-glucose-1-phosphate 6-phosphotransferase | H+ + Glucose-1-phosphate + 1,3-Bisphospho-D-glycerate <-> 3-Phosphoglycerate + alpha-D-glucose-1,6-biphosphate | cytosol | 2.7.1.106 | 1423831_._3_._peg_._2199 | -

Genes: 1423831_._3_._peg_._1391, 1423831_._3_._peg_._1395, 1423831_._3_._peg_._1966, 1423831_._3_._peg_._2599, 1423831_._3_._peg_._2388, 1423831_._3_._peg_._2389, 1423831_._3_._peg_._1959, 1423831_._3_._peg_._2869, 1423831_._3_._peg_._2199, 1423831_._3_._peg_._2383, 1423831_._3_._peg_._3127, 1423831_._3_._peg_._57

Subsystem: Starch and sucrose metabolism